coenzyme A biosynthesis I (prokaryotic) in Roseitalea porphyridii
Subsystem of Roseitalea-porphyridii (paromita98/RECONSTRUCTION-OF-GENOME-SCALE-METABOLIC-MODEL), a genome-scale metabolic model of Roseitalea porphyridii. It holds 5 reactions and 2 genes.

1. (R)-4'-Phosphopantothenate:L-cysteine ligase, EC 6.3.2.5
   CTP + L-Cysteine + 4-phosphopantothenate → PPi + 2 H+ + CMP + (R)-4'-Phosphopantothenoyl-L-cysteine  (cytosol)
   Genes: NZ_CP036532_1_333297_332095

2. N-[(R)-4'-Phosphopantothenoyl]-L-cysteine carboxy-lyase, EC 4.1.1.36
   H+ + (R)-4'-Phosphopantothenoyl-L-cysteine → CO2 + Phosphopantetheine  (cytosol)
   Genes: NZ_CP036532_1_333297_332095

3. ATP:pantetheine-4'-phosphate adenylyltransferase, EC 2.7.7.3
   ATP + Phosphopantetheine ⇌ PPi + Dephospho-CoA  (cytosol)

4. ATP:dephospho-CoA 3'-phosphotransferase, EC 2.7.1.24
   ATP + Dephospho-CoA → H+ + ADP + CoA  (cytosol)
   Genes: NZ_CP036532_1_174590_175150

5. (R)-4'-Phosphopantothenate:L-cysteine ligase, EC 6.3.2.5
   ATP + L-Cysteine + 4-phosphopantothenate → PPi + 2 H+ + AMP + (R)-4'-Phosphopantothenoyl-L-cysteine  (cytosol)
   Genes: NZ_CP036532_1_333297_332095